EMBL GEMs Chloroherpeton thalassium ATCC 35110: Alternate Carbon Metabolism
Organism: Chloroherpeton thalassium ATCC 35110
50 reactions and 42 genes.
The model file names no subsystems; reactions are grouped by the subsystem or pathway that their identifiers have in BiGG, VMH, KEGG or MetaCyc, so a group may be only a fragment of its pathway.

reaction | equation | compartment | EC | gene rule | PMID
S-Propane-1,2-diol facilitated transport | (S)-Propane-1,2-diol [extracellular space] <=> (S)-Propane-1,2-diol [cytosol] | several | - | - | -
3-hydroxycinnamate hydroxylase | 3-hydroxycinnamic acid + H+ + NADH + O2 => 2,3-dihydroxicinnamic acid + H2O + NAD+ | cytosol | 1.14.13.127 | - | -
2,3-dihydroxycinnamate 1,2-dioxygenase | 2,3-dihydroxicinnamic acid + O2 => H+ + 2-hydroxy-6-ketononatrienedioate | cytosol | 1.13.11.16 | - | -
2-hydroxy-6-ketononotrienedioate hydrolase | H2O + 2-hydroxy-6-ketononatrienedioate => Fumarate + H+ + 2-Oxopent-4-enoate | cytosol | 3.7.1.14 | WP_012500164.1 | -
2-oxopent-4-enoate hydratase | H2O + 2-Oxopent-4-enoate => 4-Hydroxy-2-oxopentanoate | cytosol | 4.2.1.80 | - | -
4-hydroxy-2-oxopentanoate aldolase | 4-Hydroxy-2-oxopentanoate => Acetaldehyde + Pyruvate | cytosol | 4.1.3.39 | WP_012500672.1 | -
Arabinose-5-phosphate isomerase | D-Ribulose 5-phosphate <=> D-Arabinose 5-phosphate | cytosol | 5.3.1.13 | WP_012498648.1 | -
N-acetylmuramate 6-phosphate hydrolase | N-acetylmuramate 6-phosphate + H2O => N-Acetyl-D-glucosamine 6-phosphate + D-Lactate | cytosol | 4.2.1.126 | - | -
N-acetylmannosamine 6-phosphate epimerase | N-Acetyl-D-mannosamine 6-phosphate <=> N-Acetyl-D-glucosamine 6-phosphate | cytosol | 5.1.3.9 | - | -
Alcohol dehydrogenase (butanol) | NAD+ + Butanol <=> Butanal + H+ + NADH | cytosol | 1.1.1, 1.1.1.- | WP_012499608.1 | -
Butyraldehyde:ferredoxin oxidoreductase | Butanal + H2O + Ferredoxin (oxidized form 4:2) <=> Butyrate (n-C4:0) + 3 H+ + Ferredoxin (reduced form 4:2) | cytosol | - | - | -
Pyruvate synthase | 2-Oxobutanoate + CoA + Ferredoxin (oxidized form 4:2) <=> CO2 + H+ + Propanoyl-CoA + Ferredoxin (reduced form 4:2) | cytosol | - | - | -
4-methyl-2-oxopentaoate dehydrogenase (ferredoxin) | 4-Methyl-2-oxopentanoate + CoA + Ferredoxin (oxidized form 4:2) <=> CO2 + H+ + Isovaleryl-CoA + Ferredoxin (reduced form 4:2) | cytosol | - | - | -
3-oxoacid CoA-transferase (Succinyl-CoA: 3-methylbutanoate) | Succinyl-CoA + 3-Methylbutanoic acid <=> Succinate + Isovaleryl-CoA | cytosol | - | - | -
Phosphate acetyltransferase | Phosphate + Propanoyl-CoA => CoA + Propanoyl phosphate | cytosol | 2.3.1.8 | WP_012500729.1 | -
Propionate kinase | ADP + Propanoyl phosphate <=> ATP + Propionate (n-C3:0) | cytosol | 2.7.2.15 | WP_012499065.1 | -
Acetate-CoA ligase (ADP-forming) | ATP + CoA + Propionate (n-C3:0) => ADP + Phosphate + Propanoyl-CoA | cytosol | 6.2.1.13 | WP_012499598.1 | -
Alkaline phosphatase | Dihydroxyacetone phosphate + H2O => Dihydroxyacetone + Phosphate | cytosol | 3.1.3.2 | WP_012500498.1 or WP_083766290.1 | -
N-acetyl-D-mannosamine kinase | N-Acetyl-D-mannosamine + ATP => N-Acetyl-D-mannosamine 6-phosphate + ADP + H+ | cytosol | 2.7.1.60 | WP_012499620.1 | -
L-fucose isomerase | D Arabinose <=> D-Ribulose | cytosol | 5.3.1.3 | WP_012498649.1 | -
L-arabinose isomerase | L-Arabinose <=> L-Ribulose | cytosol | 5.3.1.4 | - | -
L-ribulokinase (L-ribulose) | ATP + L-Ribulose => ADP + H+ + L-Ribulose 5-phosphate | cytosol | 2.7.1.16 | - | -
L-ribulose-phosphate 4-epimerase | L-Ribulose 5-phosphate <=> D-Xylulose 5-phosphate | cytosol | 5.1.3.4 | WP_012498590.1 | -
3,5-cyclic-nucleotide phosphodiesterase | H2O + Cyclic diguanosine monophosphate => H+ + 5-Phosphoguanylyl(3->5)guanosine | cytosol | - | WP_012499046.1 or WP_012499448.1 or WP_012499999.1 or WP_012500088.1 or WP_012500246.1 or WP_012501059.1 or WP_083766294.1 | -
Galactokinase | ATP + D-Galactose <=> ADP + Alpha-D-Galactose 1-phosphate + H+ | cytosol | 2.7.1.6 | - | -
Hexokinase (D-mannose:ATP) | ATP + D-Mannose => ADP + H+ + D-Mannose 6-phosphate | cytosol | 2.7.1.7 | WP_012500487.1 | -
Mannose-6-phosphate isomerase | D-Mannose 6-phosphate <=> D-Fructose 6-phosphate | cytosol | 5.3.1.8 | WP_012499080.1 | -
Phosphomannomutase | D-Mannose 1-phosphate <=> D-Mannose 6-phosphate | cytosol | 5.4.2.8 | WP_012499142.1 or WP_012499704.1 or WP_012500143.1 | -
Hydroxypyruvate reductase (NADH) | H+ + Hydroxypyruvate + NADH => (R)-Glycerate + NAD+ | cytosol | 1.1.1.81 | WP_012498776.1 | -
Ketoinositol reductase | Myo-Inositol + NADP+ <=> H+ + NADPH + 2-Inosose | cytosol | - | WP_012501036.1 | -
B-galactosidase | H2O + Lactose => D-Galactose + D-Glucose | periplasm | 3.2.1.23 | WP_012499114.1 | -
Maltodextrin glucosidase (maltoheptaose) | H2O + Maltoheptaose => D-Glucose + Maltohexaose | cytosol | 3.2.1.20 | WP_012499068.1 | -
Maltodextrin glucosidase (maltohexaose) | H2O + Maltohexaose => D-Glucose + Maltopentaose | cytosol | 3.2.1.20 | WP_012499068.1 | -
Maltodextrin glucosidase (maltopentaose) | H2O + Maltopentaose => D-Glucose + Maltotetraose | cytosol | 3.2.1.74 | WP_012499068.1 | -
Maltodextrin glucosidase (maltotetraose) | H2O + Maltotetraose => D-Glucose + Maltotriose | cytosol | - | WP_012499068.1 | -
Maltodextrin glucosidase (maltotriose) | H2O + Maltotriose => D-Glucose + Maltose | cytosol | 3.2.1.20 | WP_012499068.1 | -
Methylmalonyl-CoA mutase | Succinyl-CoA => (S)-Methylmalonyl-CoA | cytosol | - | WP_012499401.1 | -
Methylmalonyl-CoA decarboxylase | H+ + (S)-Methylmalonyl-CoA => CO2 + Propanoyl-CoA | cytosol | 4.1.1.9 | - | -
Methylmalonyl-CoA epimerase | (R)-Methylmalonyl-CoA <=> (S)-Methylmalonyl-CoA | cytosol | 5.1.99.1 | WP_012499144.1 | -
Methylmalonyl-CoA mutase | Succinyl-CoA => (R)-Methylmalonyl-CoA | cytosol | 5.4.99.2 | WP_012499401.1 or (WP_012499401.1 and WP_012499402.1) | -
Phosphoglycolate phosphatase | 2-Phosphoglycolate + H2O => Glycolate + Phosphate | cytosol | 3.1.3.18 | WP_012498630.1 or WP_012499375.1 | -
Phosphoglucomutase | D-Glucose 1-phosphate <=> D-Glucose 6-phosphate | cytosol | 5.4.2.5 | WP_012499074.1 or WP_012499704.1 or WP_012500143.1 | -
Phosphopentomutase | Alpha-D-Ribose 1-phosphate <=> Alpha-D-Ribose 5-phosphate | cytosol | 5.4.2, 5.4.2.2, 5.4.2.7 | WP_012498750.1 or WP_012499704.1 or WP_012500143.1 | -
Phosphopentomutase 2 (deoxyribose) | 2-Deoxy-D-ribose 1-phosphate <=> 2-Deoxy-D-ribose 5-phosphate | cytosol | 5.4.2.7 | WP_012498750.1 | -
Deoxyribose-phosphate aldolase | 2-Deoxy-D-ribose 5-phosphate => Acetaldehyde + Glyceraldehyde 3-phosphate | cytosol | 4.1.2.4 | WP_012499777.1 | -
Ribokinase | ATP + D-Ribose => ADP + H+ + Alpha-D-Ribose 5-phosphate | cytosol | 2.7.1.15 | - | -
Sucrose hydrolyzing enzyme | H2O + Sucrose => D-Fructose + D-Glucose | cytosol | 3.2.1.48 | WP_012499068.1 | -
Hexokinase (D-fructose:ATP) | ATP + D-Fructose => ADP + D-Fructose 6-phosphate + H+ | cytosol | 2.7.1.4 | WP_012500487.1 | -
Trehalose-6-phosphate hydrolase | H2O + Alpha,alpha'-Trehalose 6-phosphate => D-Glucose 6-phosphate + D-Glucose | cytosol | 3.2.1.93 | WP_012499068.1 | -
UDPglucose 4-epimerase | UDPglucose <=> UDPgalactose | cytosol | 5.1.3.2 | WP_012498604.1 or WP_012498612.1 or WP_012498775.1 or WP_012499282.1 or WP_012500288.1 or WP_012500689.1 | -